Organism: Breoghania corrubedonensis. Proteins placed by automatic annotation (unreviewed entries).

Sub-pathway: menaquinol from 1,4-dihydroxy-2-naphthoate
Step 2 of 2: demethylmenaquinone methyltransferase (EC 2.1.1.163); 2-methoxy-6-polyprenyl-1,4-benzoquinol methylase (EC 2.1.1.201). Genes: ubiE (C8N35_101828, A0A2T5VGB3)
  a 2-demethylmenaquinol + S-adenosyl-L-methionine = a menaquinol + S-adenosyl-L-homocysteine + H(+) [RHEA:42640]
  a 2-methoxy-6-(all-trans-polyprenyl)benzene-1,4-diol + S-adenosyl-L-methionine = a 5-methoxy-2-methyl-3-(all-trans-polyprenyl)benzene-1,4-diol + S-adenosyl-L-homocysteine + H(+) [RHEA:28286]

Pathway: menaquinone biosynthesis (quinol/quinone metabolism) in Breoghania corrubedonensis.
